A KEGG organism pathway
Organism: Hafnia alvei (Prokaryotes > Bacteria > Enterobacteria > Hafnia)
Projected from a reference pathway through KEGG orthologs, so not all of it need apply to this organism.
Only part of this genome's gene assignments is listed here.

[Genes]
sbcB (AT03_07585): exodeoxyribonuclease I [K01141; EC 3.1.11.1]
dnaE (AT03_17395): DNA polymerase III subunit alpha [K02337; EC 2.7.7.7]
holA (AT03_06540): DNA polymerase III subunit delta [K02340; EC 2.7.7.7]
xseA (AT03_05445): exodeoxyribonuclease VII large subunit [K03601; EC 3.1.11.6]
uvrD (AT03_01835): ATP-dependent DNA helicase UvrD/PcrA/SRS2 [K03657; EC 5.6.2.4]
AT03_18005: adenine methylase [K06223; EC 2.1.1.72]
AT03_20555: DNA adenine methylase [K06223; EC 2.1.1.72]

This pathway is Mismatch repair - Hafnia alvei.
KEGG pathway hav03430
Class: Genetic Information Processing > Replication and repair
